Organism: Cicer arietinum
Source: PlantRegMap
Method: promoter scan with the factor's binding motif, no further support

Genes with the motif in their promoter (194):
LOC101488877, LOC101488916, LOC101489019, LOC101489416, LOC101489753, LOC101489908, LOC101489944, LOC101489988, LOC101490170, LOC101490351, LOC101490810, LOC101490838, LOC101490891, LOC101491058, LOC101491061, LOC101491115, LOC101491341, LOC101491382, LOC101491483, LOC101491604, LOC101492017, LOC101492147, LOC101492196, LOC101492263, LOC101492310,
LOC101492552, LOC101492628, LOC101492678, LOC101492859, LOC101492896, LOC101493069, LOC101493333, LOC101493545, LOC101493628, LOC101493669, LOC101493737, LOC101494603, LOC101494608, LOC101494614, LOC101494812, LOC101495403, LOC101495643, LOC101495805, LOC101496028, LOC101496034, LOC101496209, LOC101496320, LOC101496406, LOC101496525, LOC101496618,
LOC101496631, LOC101496645, LOC101496668, LOC101496748, LOC101497471, LOC101497780, LOC101497987, LOC101498248, LOC101498368, LOC101498571, LOC101498709, LOC101498757, LOC101499397, LOC101499441, LOC101499714, LOC101500172, LOC101500325, LOC101500466, LOC101500540, LOC101500790, LOC101500939, LOC101501011, LOC101501059, LOC101501128, LOC101501185,
LOC101501336, LOC101501385, LOC101501660, LOC101501804, LOC101501857, LOC101501987, LOC101502077, LOC101502159, LOC101502311, LOC101502428, LOC101502859, LOC101503457, LOC101503611, LOC101503754, LOC101504051, LOC101504246, LOC101504347, LOC101504412, LOC101504469, LOC101504473, LOC101504550, LOC101504559, LOC101504620, LOC101504684, LOC101504790,
LOC101504956, LOC101505019, LOC101505043, LOC101505693, LOC101506117, LOC101506163, LOC101506368, LOC101506686, LOC101506917, LOC101507043, LOC101507578, LOC101507580, LOC101507581, LOC101507618, LOC101507784, LOC101507802, LOC101507813, LOC101507896, LOC101507904, LOC101507912, LOC101507975, LOC101508088, LOC101508294, LOC101508302, LOC101508825,
LOC101508828, LOC101509104, LOC101509115, LOC101509183, LOC101509332, LOC101509648, LOC101509959, LOC101509990, LOC101509999, LOC101510088, LOC101510249, LOC101510400, LOC101510450, LOC101510486, LOC101510824, LOC101511001, LOC101511254, LOC101511305, LOC101511554, LOC101511802, LOC101512345, LOC101512724, LOC101512816, LOC101512915, LOC101513029,
LOC101513264, LOC101513581, LOC101513762, LOC101513885, LOC101514066, LOC101514095, LOC101514188, LOC101514207, LOC101514257, LOC101514428, LOC101514458, LOC101514551, LOC101514610, LOC101514869, LOC101515007, LOC101515016, LOC101515041, LOC101515339, LOC101515410, LOC101515752, LOC105851152, LOC105851156, LOC105851183, LOC105851395, LOC105851586,
LOC105851634, LOC105851786, LOC105852053, LOC105852116, LOC105852200, LOC105852221, LOC105852225, LOC105852365, LOC105852415, LOC105852456, LOC105852922, LOC105853027, petN, psbD, TRNAE-CUC, TRNAE-UUC, TRNAG-CCC, TRNAK-CUU, TRNAN-GUU

Regulon: LOC101504567 targets
Product: transcription factor HHO5
